Organism: Arabidopsis thaliana
Source: MapMan bin assignment (Mercator4 X4, Ensembl Plants 39)

Origin recognition complex (5):
- ORC3 (origin recognition complex subunit 3)
- ORC5 (origin recognition complex protein 5)
- ORC1A (origin recognition complex 1)
- ORC2 (origin recognition complex second largest subunit 2)
- ORC4 (origin recognition complex subunit 4)

MCM replicative helicase complex (6):
MCM3, ETG1, PRL, MCM6, MCM5, MCM2

CDT1 helicase auxiliary factor (2):
- CDT1B (CDT1-like protein B)
- CDT1A (CDT1-like protein A)

CDC6 helicase loading factor (2):
- CDC6 (cell division control 6)
- AT1G07270 (Cell division control, Cdc6)

TOP1 topoisomerase (2):
- TOP1BETA (DNA topoisomerase 1 beta)
- TOP1ALPHA (DNA topoisomerase I alpha)

TOP2 topoisomerase (1):
TOPII

TSK chromatin stabilizing factor (1):
TSK

MapMan bin: Cell cycle > interphase > DNA replication > preinitiation
Identifier: 13.2.2.1
Parent bin: Cell cycle > interphase > DNA replication
Child terms with annotated genes: Cell cycle > interphase > DNA replication > preinitiation > origin recognition complex (5); Cell cycle > interphase > DNA replication > preinitiation > MCM replicative DNA helicase complex (6); Cell cycle > interphase > DNA replication > preinitiation > CDT1 helicase auxiliary factor (2); Cell cycle > interphase > DNA replication > preinitiation > CDC6 helicase loading factor (2); Cell cycle > interphase > DNA replication > preinitiation > TOP1 DNA topoisomerase (2); Cell cycle > interphase > DNA replication > preinitiation > TOP2 DNA topoisomerase (1); Cell cycle > interphase > DNA replication > preinitiation > TSK chromatin stabilizing factor (1)
